Spermidine biosynthesis in Variimorphobacter saccharofermentans

Class: Amine and polyamine biosynthesis. Proteins placed by automatic annotation (unreviewed entries).

Sub-pathway: spermidine from putrescine
Step 1 of 1: spermidine synthase (EC 2.5.1.16). Genes: speE (H0486_09180, A0A839K068)
  S-adenosyl 3-(methylsulfanyl)propylamine + putrescine = S-methyl-5'-thioadenosine + spermidine + H(+) [RHEA:12721]
